L-cysteine biosynthesis in Micromonospora costi

Class: Amino-acid biosynthesis. Proteins placed by automatic annotation (unreviewed entries).

Sub-pathway: L-cysteine from L-homocysteine and L-serine
Step 1 of 2: cystathionine beta-synthase (EC 4.2.1.22). Genes: D7193_07130 (A0A3B0ACM4)
  L-homocysteine + L-serine = L,L-cystathionine + H2O [RHEA:10112]
